Valine, leucine and isoleucine degradation - Candidatus Arsenophonus lipoptenae
KEGG pathway asy00280
Organism: Candidatus Arsenophonus lipoptenae (Prokaryotes > Bacteria > Enterobacteria > Arsenophonus)
Derived from the reference map by orthology, which does not show that the pathway is active here.
Only part of this genome's gene assignments is listed here.
Class: Metabolism > Amino acid metabolism

[Reactions]
- Enzyme N6-(dihydrolipoyl)lysine => Enzyme N6-(lipoyl)lysine. Enzyme N6-(dihydrolipoyl)lysine + NAD+ <=> Enzyme N6-(lipoyl)lysine + NADH + H+ (R07618, EC 1.8.1.4). Catalysed by dihydrolipoyl dehydrogenase: lpdA (AUT07_00151).
